Organism: Formicarius rufipectus. Proteins placed by automatic annotation (unreviewed entries).

Other members. Genes: Acac (FORRUF_R03447, A0A7L0NGZ5)

Pathway: malonyl-CoA biosynthesis (lipid metabolism) in Formicarius rufipectus.
